L-homocysteine biosynthesis in Massilia arenae

Class: Amino-acid biosynthesis. Proteins placed by automatic annotation (unreviewed entries).

Sub-pathway: L-homocysteine from S-adenosyl-L-homocysteine
Step 1 of 1: adenosylhomocysteinase (EC 3.13.2.1). Genes: ahcY (FVD38_12630, A0A5C7FWU1)
  S-adenosyl-L-homocysteine + H2O = L-homocysteine + adenosine [RHEA:21708]
